EMBL GEMs Oceanococcus atlanticus 22II S10r2: Galactose metabolism
Organism: Oceanococcus atlanticus 22II S10r2
3 reactions.
The model file names no subsystems; reactions are grouped by the subsystem or pathway that their identifiers have in BiGG, VMH, KEGG or MetaCyc, so a group may be only a fragment of its pathway.

- Alpha-D-Galactose 1-phosphate + H+ + UTP ⇌ Diphosphate + UDPgalactose in the cytosol. Galactose 1 phosphate uridylyltransferase (EC 2.7.7.64), no gene assigned.
- H2O + Tryptophanyl-beta-D-glucuronide → D-Glucuronate + H+ + L-Tryptophan in the cytosol. Beta-glucuronidase (tryptophanyl), no gene assigned.
- L-Tryptophan + UDP-D-glucuronate ⇌ UDP + Tryptophanyl-beta-D-glucuronide in the cytosol. Glucuronosyltransferase (tryptophanyl), no gene assigned.